Organism: Panicum virgatum
Source: SwitchgrassCyc enzyme list, placed on PMN pathways by enzyme name (computationally predicted pathway/genome database)

Steps:
1. acetyl-CoA + a [carboxyl-carrier protein dimer]-N6-carboxybiotinyl-L-lysine => malonyl-CoA + a [biotin carboxyl-carrier-protein dimer]-N6-biotinyl-L-lysine (EC 2.1.3.15)
   no enzyme is linked to this step in the database
2. malonyl-CoA + a soluble [acyl-carrier protein] => coenzyme A + a malonyl-[acp] (EC 2.3.1.39)
   enzyme: [acyl-carrier-protein] S-malonyltransferase, encoded by Pavir.9NG711600, Pavir.9KG473400
3. acetyl-CoA + a malonyl-[acp] + H+ => an acetoacetyl-[acp] + coenzyme A + CO2 (EC 2.3.1.180)
   enzyme: beta-ketoacyl-ACP synthase, encoded by Pavir.7KG412600, Pavir.7NG375000
4. an acetoacetyl-[acp] + NADPH + H+ => a (3R)-3-hydroxybutanoyl-[acp] + NADP+ (EC 1.1.1.100)
   no enzyme is linked to this step in the database
5. a (3R)-3-hydroxybutanoyl-[acp] => H2O + a (2E)-but-2-enoyl-[acp] (EC 4.2.1.59)
   no enzyme is linked to this step in the database
6. a (2E)-but-2-enoyl-[acp] + NADH + H+ => a butanoyl-[acp] + NAD+ (EC 1.3.1.9)
   no enzyme is linked to this step in the database
7. a butanoyl-[acp] + a malonyl-[acp] + H+ => a 3-oxohexanoyl-[acp] + CO2 + a soluble [acyl-carrier protein] (EC 2.3.1.179, 2.3.1.41)
   no enzyme is linked to this step in the database
8. a 3-oxohexanoyl-[acp] + NADPH + H+ => a (3R)-3-hydroxyhexanoyl-[acp] + NADP+ (EC 1.1.1.100)
   no enzyme is linked to this step in the database
9. a (3R)-3-hydroxyhexanoyl-[acp] => a (2E)-hex-2-enoyl-[acp] + H2O (EC 4.2.1.59)
   no enzyme is linked to this step in the database
10. a (2E)-hex-2-enoyl-[acp] + NADH + H+ => a hexanoyl-[acp] + NAD+ (EC 1.3.1.9)
   no enzyme is linked to this step in the database
11. a hexanoyl-[acp] + a malonyl-[acp] + H+ => a 3-oxooctanoyl-[acp] + CO2 + a soluble [acyl-carrier protein] (EC 2.3.1.179, 2.3.1.41)
   no enzyme is linked to this step in the database
12. a 3-oxooctanoyl-[acp] + NADPH + H+ => a (3R)-3-hydroxyoctanoyl-[acp] + NADP+ (EC 1.1.1.100)
   no enzyme is linked to this step in the database
13. a (3R)-3-hydroxyoctanoyl-[acp] => a (2E)-oct-2-enoyl-[acp] + H2O (EC 4.2.1.59)
   no enzyme is linked to this step in the database
14. a (2E)-oct-2-enoyl-[acp] + NADH + H+ => an octanoyl-[acp] + NAD+ (EC 1.3.1.9)
   no enzyme is linked to this step in the database
15. an octanoyl-[acp] + a malonyl-[acp] + H+ => a 3-oxodecanoyl-[acp] + CO2 + a soluble [acyl-carrier protein] (EC 2.3.1.179, 2.3.1.41)
   no enzyme is linked to this step in the database
16. a 3-oxodecanoyl-[acp] + NADPH + H+ => a (3R)-3-hydroxydecanoyl-[acp] + NADP+ (EC 1.1.1.100)
   no enzyme is linked to this step in the database
17. a (3R)-3-hydroxydecanoyl-[acp] => a (2E)-dec-2-enoyl-[acp] + H2O (EC 4.2.1.59)
   no enzyme is linked to this step in the database
18. a (2E)-dec-2-enoyl-[acp] + NADH + H+ => a decanoyl-[acp] + NAD+ (EC 1.3.1.9)
   no enzyme is linked to this step in the database
19. a decanoyl-[acp] + a malonyl-[acp] + H+ => a 3-oxododecanoyl-[acp] + CO2 + a soluble [acyl-carrier protein] (EC 2.3.1.179, 2.3.1.41)
   no enzyme is linked to this step in the database
20. a 3-oxododecanoyl-[acp] + NADPH + H+ => a (3R)-3-hydroxydodecanoyl-[acp] + NADP+ (EC 1.1.1.100)
   no enzyme is linked to this step in the database
21. a (3R)-3-hydroxydodecanoyl-[acp] => a (2E)-dodec-2-enoyl-[acp] + H2O (EC 4.2.1.59)
   no enzyme is linked to this step in the database
22. a (2E)-dodec-2-enoyl-[acp] + NADH + H+ => a dodecanoyl-[acp] + NAD+ (EC 1.3.1.9)
   no enzyme is linked to this step in the database
23. a dodecanoyl-[acp] + a malonyl-[acp] + H+ => a 3-oxotetradecanoyl-[acp] + CO2 + a soluble [acyl-carrier protein] (EC 2.3.1.41, 2.3.1.179)
   no enzyme is linked to this step in the database
24. a 3-oxotetradecanoyl-[acp] + NADPH + H+ => a (3R)-3-hydroxytetradecanoyl-[acp] + NADP+ (EC 1.1.1.100)
   no enzyme is linked to this step in the database
25. a (3R)-3-hydroxytetradecanoyl-[acp] => a (2E)-tetradec-2-enoyl-[acp] + H2O (EC 4.2.1.59)
   no enzyme is linked to this step in the database
26. a (2E)-tetradec-2-enoyl-[acp] + NADH + H+ => a myristoyl-[acp] + NAD+ (EC 1.3.1.9)
   no enzyme is linked to this step in the database
27. a myristoyl-[acp] + a malonyl-[acp] + H+ => a 3-oxohexadecanoyl-[acp] + CO2 + a soluble [acyl-carrier protein] (EC 2.3.1.179, 2.3.1.41)
   no enzyme is linked to this step in the database
28. a 3-oxohexadecanoyl-[acp] + NADPH + H+ => a (3R)-3-hydroxyhexadecanoyl-[acp] + NADP+ (EC 1.1.1.100)
   no enzyme is linked to this step in the database
29. a (3R)-3-hydroxyhexadecanoyl-[acp] => H2O + a (2E)-hexadec-2-enoyl-[acp] (EC 4.2.1.59)
   no enzyme is linked to this step in the database
30. a (2E)-hexadec-2-enoyl-[acp] + NADH + H+ => a palmitoyl-[acp] + NAD+ (EC 1.3.1.9)
   no enzyme is linked to this step in the database
31. a palmitoyl-[acp] + H2O => palmitate + a soluble [acyl-carrier protein] + H+ (EC 3.1.2.14)
   no enzyme is linked to this step in the database
32. palmitate + coenzyme A + ATP => palmitoyl-CoA + diphosphate + AMP (EC 6.2.1.3)
   enzyme: palmitate-CoA ligase, encoded by Pavir.8KG062000, Pavir.8KG031500, Pavir.8KG240800, Pavir.8KG062268, Pavir.4KG048100, Pavir.2KG280300, Pavir.3NG029000, Pavir.3NG179696, Pavir.5NG409200, Pavir.3NG011600, Pavir.5NG415200, Pavir.3KG023100, Pavir.3KG040983, Pavir.3KG129100, Pavir.5KG427800, Pavir.8NG033300, Pavir.8NG066000, Pavir.5KG417400, Pavir.8NG124400, Pavir.4NG037616, Pavir.4NG037624, Pavir.2NG232800
33. a dodecanoyl-[acp] + H2O => a soluble [acyl-carrier protein] + laurate + H+ (EC 3.1.2.21)
   no enzyme is linked to this step in the database
   follows step 22
34. laurate + coenzyme A + ATP => lauroyl-CoA + diphosphate + AMP (EC 6.2.1.2, 6.2.1.3)
   no enzyme is linked to this step in the database
35. a palmitoyl-[acp] + malonyl-CoA + H+ => a 3-oxooctadecanoyl-[acp] + CO2 + coenzyme A (EC 2.3.1.41)
36. a 3-oxooctadecanoyl-[acp] + NADPH + H+ => a (3R)-3-hydroxyoctadecanoyl-[acp] + NADP+ (EC 1.1.1.100)
37. a (3R)-3-hydroxyoctadecanoyl-[acp] => a (2E)-octadec-2-enoyl-[acp] + H2O (EC 4.2.1.59)
38. a (2E)-octadec-2-enoyl-[acp] + NADH + H+ => a stearoyl-[acp] + NAD+ (EC 1.3.1.9)
39. a stearoyl-[acp] + H2O => stearate + a soluble [acyl-carrier protein] + H+ (EC 3.1.2.14)
40. stearate + coenzyme A + ATP => stearoyl-CoA + AMP + diphosphate (EC 6.2.1.3)
41. a stearoyl-[acp] + 2 reduced ferredoxin [iron-sulfur] cluster + dioxygen + 2 H+ => an oleoyl-[acp] + 2 oxidized ferredoxin [iron-sulfur] cluster + 2 H2O (EC 1.14.19.2)
   enzyme: stearoyl-[acyl-carrier-protein] 9-desaturase, encoded by Pavir.2NG420400, Pavir.7KG131800, Pavir.4KG391100, Pavir.6NG092303, Pavir.1NG248000, Pavir.5NG170937, Pavir.5NG012668, Pavir.9KG260100, Pavir.9KG237100, Pavir.9KG260300, Pavir.6KG096800, Pavir.1KG289000, Pavir.7NG120300, Pavir.5KG721300, Pavir.5KG674200, Pavir.9NG368000, Pavir.9NG399600, Pavir.9NG399700, Pavir.4NG288800
42. an oleoyl-[acp] + H2O => a soluble [acyl-carrier protein] + oleate + H+ (EC 3.1.2.14)
   enzyme: Oleoyl-[acyl-carrier-protein] hydrolase, encoded by Pavir.4NG192700, Pavir.4KG029400, Pavir.4KG314000, Pavir.2KG250300, Pavir.2KG203151, Pavir.1NG104000, Pavir.5NG354900, Pavir.1KG122000, Pavir.5KG248200, Pavir.2NG291100, Pavir.2NG417900, Pavir.4NG042100
43. oleate + coenzyme A + ATP => oleoyl-CoA + AMP + diphosphate (EC 6.2.1.3)
   enzyme: acyl-CoA synthetase, encoded by Pavir.8KG062000, Pavir.8KG031500, Pavir.8KG240800, Pavir.8KG062268, Pavir.4KG048100, Pavir.2KG280300, Pavir.3NG029000, Pavir.3NG179696, Pavir.5NG409200, Pavir.3NG011600, Pavir.5NG415200, Pavir.3KG023100, Pavir.3KG040983, Pavir.3KG129100, Pavir.5KG427800, Pavir.8NG033300, Pavir.8NG066000, Pavir.5KG417400, Pavir.8NG124400, Pavir.4NG037616, Pavir.4NG037624, Pavir.2NG232800

Genes (57): Pavir.9NG711600, Pavir.9KG473400, Pavir.7KG412600, Pavir.7NG375000, Pavir.8KG062000, Pavir.8KG031500, Pavir.8KG240800, Pavir.8KG062268, Pavir.4KG048100, Pavir.2KG280300, Pavir.3NG029000, Pavir.3NG179696, Pavir.5NG409200, Pavir.3NG011600, Pavir.5NG415200, Pavir.3KG023100, Pavir.3KG040983, Pavir.3KG129100, Pavir.5KG427800, Pavir.8NG033300, Pavir.8NG066000, Pavir.5KG417400, Pavir.8NG124400, Pavir.4NG037616, Pavir.4NG037624, Pavir.2NG232800, Pavir.2NG420400, Pavir.7KG131800, Pavir.4KG391100, Pavir.6NG092303, Pavir.1NG248000, Pavir.5NG170937, Pavir.5NG012668, Pavir.9KG260100, Pavir.9KG237100, Pavir.9KG260300, Pavir.6KG096800, Pavir.1KG289000, Pavir.7NG120300, Pavir.5KG721300, Pavir.5KG674200, Pavir.9NG368000, Pavir.9NG399600, Pavir.9NG399700, Pavir.4NG288800, Pavir.4NG192700, Pavir.4KG029400, Pavir.4KG314000, Pavir.2KG250300, Pavir.2KG203151, Pavir.1NG104000, Pavir.5NG354900, Pavir.1KG122000, Pavir.5KG248200, Pavir.2NG291100, Pavir.2NG417900, Pavir.4NG042100

The pathway described above is: superpathway of fatty acid biosynthesis II (plant)

Identifier: PWY-5156
Pathway class: Fatty Acid Biosynthesis
Sub-pathways: palmitate biosynthesis II (bacteria and plants); oleate biosynthesis I (plants); fatty acid biosynthesis initiation I
Evidence in the reference record: computational

Summary (from the reference record of this pathway):
Fatty acid biosynthesis in plants mainly occurs in plastids, although mitochondria are also capable to synthesize fatty acids[PMID 14660674]. The active sites for fatty acid biosynthesis are photosynthetic leaf mesophyll cells, seeds, and oil-accumulating fruits. In plants, the initial condensation of an acetyl group and a malonyl group to give rise to acetoacetyl-ACP is carried out by the condensing enzyme isoform KAS III. The enzyme specifically uses the substrates acetyl-CoA and malonyl-ACP. There is no evidence for the existence, or physiological significance if exists, of a bacterial version of the initial condensation reaction, which utilizes acetyl-ACP and malonyl-ACP[PMID 12624762]. Acetoacetyl-ACP (a beta-ketoacyl-ACP) then enters the elongation cycle, composed of four reactions. One cycle extends the chain length of an acyl-ACP by two carbon units using malonyl-ACP as the carbon donor. The condensing enzyme isoforms KASI and KASII are responsible for elongation steps from C4 to C16, and from C16 to C18, respectively. Unlike their bacterial counterparts, plants KAS I and KAS II do not accept unsaturated acyl-ACP substrates. In most plants, the primary products of the fatty acid elongation cycle are 16:0-ACP and 18:0-ACP. The first double bond is then introduced to 18:0-ACP by delta9 18:0-ACP desaturase, which is ubiquitous to all plants. Additional double bonds are inserted to oleate and palmitate after they are incorporated into lipids (glycolipid desaturation, phospholipid desaturation). Plants also contain very long-chain fatty acids (chain length larger than 18). The additional chain elongation occurs via the very long chain fatty acid biosynthesis pathway (very long chain fatty acid biosynthesis I) located in the ER. Free fatty acids are released from acyl-ACPs and are exported out of plastids.
